Pathway: Cyanoamino acid metabolism - Paenibacillus swuensis
KEGG pathway pswu00460
Organism: Paenibacillus swuensis (Prokaryotes > Bacteria > Bacilli > Paenibacillus)
Genes are placed on KEGG's reference pathway by orthology. The organism may not use every step.
Only part of this genome's gene assignments is listed here.
Class: Metabolism > Metabolism of other amino acids

## Reactions
3-Cyano-L-alanine => gamma-Glutamyl-beta-cyanoalanine. 3-Cyano-L-alanine + L-Glutamate <=> gamma-Glutamyl-beta-cyanoalanine + H2O (R03970, EC 2.3.2.2). Catalysed by gamma-glutamyltranspeptidase / glutathione hydrolase: SY83_16675.
3-Aminopropiononitrile => gamma-Glutamyl-beta-aminopropiononitrile. 3-Aminopropiononitrile + L-Glutamate <=> gamma-Glutamyl-beta-aminopropiononitrile + H2O (R03971, EC 2.3.2.2). Catalysed by gamma-glutamyltranspeptidase / glutathione hydrolase: SY83_16675.
Glycine <=> L-Serine. 5,10-Methylenetetrahydrofolate + Glycine + H2O <=> Tetrahydrofolate + L-Serine (R00945, EC 2.1.2.1). Catalysed by glycine hydroxymethyltransferase: SY83_10665.
